Base excision repair - Microbacterium oleivorans
KEGG pathway moo03410
Organism: Microbacterium oleivorans (Prokaryotes > Bacteria > Actinomycetota > Microbacterium)
Projected from a reference pathway through KEGG orthologs, so not all of it need apply to this organism.
Class: Genetic Information Processing > Replication and repair

Base excision repair (BER) is the predominant DNA damage repair pathway for the processing of small base lesions, derived from oxidation and alkylation damages. BER is normally defined as DNA repair initiated by lesion-specific DNA glycosylases and completed by either of the two sub-pathways: short-patch BER where only one nucleotide is replaced and long-patch BER where 2-13 nucleotides are replaced. Each sub-pathway of BER relies on the formation of protein complexes that assemble at the site of the DNA lesion and facilitate repair in a coordinated fashion. This process of complex formation appears to provide an increase in specificity and efficiency to the BER pathway, thereby facilitating the maintenance of genome integrity by preventing the accumulation of highly toxic repair intermediates.

## Genes
ung (BWL13_02138): Uracil-DNA glycosylase [K03648; EC 3.2.2.27]
mutY (BWL13_02054): Adenine DNA glycosylase [K03575; EC 3.2.2.31]
BWL13_02778: Putative 3-methyladenine DNA glycosylase [K03652; EC 3.2.2.21]
fpg1 (BWL13_01545): Formamidopyrimidine-DNA glycosylase 1 [K10563; EC 3.2.2.23, 4.2.99.18]
fpg2 (BWL13_02252): putative formamidopyrimidine-DNA glycosylase-like protein [K10563; EC 3.2.2.23, 4.2.99.18]
nei1_1 (BWL13_00384): Endonuclease 8 1 [K05522; EC 3.2.2.-, 4.2.99.18]
nei1_2 (BWL13_01468): Endonuclease 8 1 [K05522; EC 3.2.2.-, 4.2.99.18]
nei1_3 (BWL13_02855): Endonuclease 8 1 [K05522; EC 3.2.2.-, 4.2.99.18]
alkA (BWL13_02340): putative bifunctional transcriptional activator/DNA repair enzyme AlkA [K13529; EC 3.2.2.21]
tag (BWL13_00193): DNA-3-methyladenine glycosylase 1 [K01246; EC 3.2.2.20]
exoA (BWL13_02247): Exodeoxyribonuclease [K01142; EC 3.1.11.2]
xthA (BWL13_02687): Exodeoxyribonuclease III [K01142; EC 3.1.11.2]
polA_2 (BWL13_01437): DNA polymerase I [K02335; EC 2.7.7.7]
ligA (BWL13_01500): DNA ligase A [K01972; EC 6.5.1.2]
